Organism: Zea mays
Source: MapMan bin assignment (PLAZA 5.0)

Genes assigned to this bin (4):
- LOC100501623 (uncharacterized LOC100501623)
- LOC103638378 (nicastrin-like)
- Zm00001eb280470
- Zm00001eb289130

MapMan bin: Protein modification > targeting peptide maturation > endomembrane system > gamma secretase complex > component NCT
Identifier: 18.11.1.5.2
Parent bin: Protein modification > targeting peptide maturation > endomembrane system > gamma secretase complex
